Organism: Malassezia vespertilionis. Proteins placed by automatic annotation (unreviewed entries).

Sub-pathway: L-valine from pyruvate
Step 1 of 4: acetolactate synthase (EC 2.2.1.6). Genes: ILV2 (MVES_000291, A0A2N1JH11)
  2 pyruvate + H(+) = (2S)-2-acetolactate + CO2 [RHEA:25249]
Step 2 of 4: ketol-acid reductoisomerase (NADP(+)) (EC 1.1.1.86); ketol-acid reductoisomerase [NAD(P)(+)] (EC 1.1.1.383). Genes: ILV5 (MVES_001388, A0A2N1JDQ1)
  (2R)-2,3-dihydroxy-3-methylbutanoate + NADP(+) = (2S)-2-acetolactate + NADPH + H(+) [RHEA:22068]
  (2R,3R)-2,3-dihydroxy-3-methylpentanoate + NADP(+) = (S)-2-ethyl-2-hydroxy-3-oxobutanoate + NADPH + H(+) [RHEA:13493]
Step 3 of 4: dihydroxy-acid dehydratase (EC 4.2.1.9). Genes: MVES_001785 (A0A2N1JDM7)
  (2R)-2,3-dihydroxy-3-methylbutanoate = 3-methyl-2-oxobutanoate + H2O [RHEA:24809]
  (2R,3R)-2,3-dihydroxy-3-methylpentanoate = (S)-3-methyl-2-oxopentanoate + H2O [RHEA:27694]

Not placed at a step:
Other members. Genes: MVES_000124 (A0A2N1JFS1)

Pathway: L-valine biosynthesis (amino-acid biosynthesis) in Malassezia vespertilionis.
